Ftl1
Organism: Rattus norvegicus
Protein name: Ferritin light chain 1

Receptors in cell-cell communication lists:
1. Scara5: listed by ConnectomeDB2025; inferred from the human pair; PMID 32907880